Inorganic Ion Transport and Metabolism in Stenotrophomonas panacihumi JCM 16536
Subsystem of EMBL GEMs Stenotrophomonas panacihumi JCM 16536, a genome-scale metabolic model of Stenotrophomonas panacihumi JCM 16536. It holds 29 reactions and 26 genes.
The model file names no subsystems; reactions are grouped by the subsystem or pathway that their identifiers have in BiGG, VMH, KEGG or MetaCyc, so a group may be only a fragment of its pathway.

1. Calcium / sodium antiporter (1:1) (CAt6pp)
   Calcium [cytosol] + Sodium [periplasm] ⇌ Sodium [cytosol] + Calcium [periplasm]
   Genes: WP_057646990.1

2. Chloride transport out via proton antiport (2:1) (periplasm) (CLt3_2pp)
   H+ [cytosol] + 2 Chloride [periplasm] → 2 Chloride [cytosol] + H+ [periplasm]
   Genes: WP_057645738.1 or WP_057646043.1

3. Copper transport in via permease (no H+) (CU2tpp)
   Cu2+ [periplasm] → Cu2+ [cytosol]
   Genes: WP_057643274.1

4. Iron (+2) transport in via permease (no H+) (FE2tpp)
   Fe2+ [periplasm] → Fe2+ [cytosol]
   Genes: WP_057643274.1

5. Fe-enterobactin transport via ABC system (periplasm) (FEENTERabcpp), EC 3.6.3.34
   ATP [cytosol] + H2O [cytosol] + Fe-enterobactin [periplasm] → ADP [cytosol] + Fe-enterobactin [cytosol] + H+ [cytosol] + Phosphate [cytosol]

6. Fe-enterobactin reduction (Fe(III)-unloading) (FEENTERR1)
   FADH2 + 2 Fe-enterobactin → 2 Enterochelin + FAD + 2 Fe2+ + 2 H+  (cytosol)

7. Enterochelin transport (secretion periplasm) (FEENTERtex)
   Enterochelin [periplasm] + H+ [periplasm] → H+ [cytosol] + Enterochelin [extracellular space]
   Genes: WP_057645878.1 or WP_057649301.1

8. Magnesium (Mg+2) ABC transporter (ubtake, periplasm) (MG2uabcpp), EC 3.6.3.2
   ATP [cytosol] + H2O [cytosol] + Magnesium [periplasm] → ADP [cytosol] + H+ [cytosol] + Magnesium [cytosol] + Phosphate [cytosol]
   Genes: WP_057645375.1 or WP_057649266.1

9. Molybdate transport via ABC system (periplasm) (MOBDabcpp), EC 3.6.3.29
   ATP [cytosol] + H2O [cytosol] + Molybdate [periplasm] → ADP [cytosol] + H+ [cytosol] + Molybdate [cytosol] + Phosphate [cytosol]
   Genes: (WP_057648061.1 and WP_057648063.1 and WP_057648065.1) or (WP_057646895.1 and WP_057646897.1 and WP_057646899.1 and WP_057646900.1)

10. Ammonia reversible transport (periplasm) (NH4tpp)
   Ammonium [periplasm] ⇌ Ammonium [cytosol]
   Genes: WP_057644018.1 (can also be spontaneous)

11. Nickle (Ni+2) transport out via proton antiport (periplasm) (NI2t3pp)
   Nickel [cytosol] + H+ [periplasm] → H+ [cytosol] + Nickel [periplasm]
   Genes: WP_057644315.1 or WP_057648069.1

12. Nitrite transport in via proton symport, reversible (periplasm) (NO2t2rpp)
   H+ [periplasm] + Nitrite [periplasm] ⇌ H+ [cytosol] + Nitrite [cytosol]

13. Phosphate reversible transport via symport (periplasm) (PIt2rpp)
   H+ [periplasm] + Phosphate [periplasm] ⇌ H+ [cytosol] + Phosphate [cytosol]
   Genes: WP_057642733.1

14. Phosphate transport via ABC system (uptake, periplasm) (PIuabcpp), EC 3.6.3.27
   ATP [cytosol] + H2O [cytosol] + Phosphate [periplasm] → ADP [cytosol] + H+ [cytosol] + 2 Phosphate [cytosol]
   Genes: WP_057645878.1 and WP_057645885.1 and WP_057645886.1 and WP_057645888.1

15. Salmochelin S4 Fe III transport via ABC system periplasm (SALCHS4FEabcpp)
   ATP [cytosol] + H2O [cytosol] + Salmochelin-S4-Fe-III [periplasm] → ADP [cytosol] + H+ [cytosol] + Phosphate [cytosol] + Salmochelin-S4-Fe-III [cytosol]

16. Salmochelin S4 Fe III reduction Fe III unloading (SALCHS4FER1)
   FADH2 + 2 Salmochelin-S4-Fe-III → FAD + 2 Fe2+ + 2 H+ + 2 Salmochelin-S4  (cytosol)

17. Salmochelin S4 transport secretion periplasm (SALCHS4tex)
   H+ [periplasm] + Salmochelin-S4 [periplasm] → H+ [cytosol] + Salmochelin-S4 [extracellular space]

18. Sulfate transport via ABC system (periplasm) (SULabcpp), EC 3.6.3.25
   ATP [cytosol] + H2O [cytosol] + Sulfate [periplasm] → ADP [cytosol] + H+ [cytosol] + Phosphate [cytosol] + Sulfate [cytosol]
   Genes: (WP_057648061.1 and WP_057648063.1 and WP_057648065.1) or (WP_057646895.1 and WP_057646897.1 and WP_057646899.1 and WP_057646900.1)

19. Thiosulfate transport via ABC system (periplasm) (TSULabcpp), EC 3.6.3.25
   ATP [cytosol] + H2O [cytosol] + Thiosulfate [periplasm] → ADP [cytosol] + H+ [cytosol] + Phosphate [cytosol] + Thiosulfate [cytosol]
   Genes: WP_057646895.1 and WP_057646897.1 and WP_057646899.1 and WP_057646900.1

20. Cadmium (Cd+2) transport out via proton antiport (periplasm) (CD2t3pp)
   Cadmium [cytosol] + H+ [periplasm] → H+ [cytosol] + Cadmium [periplasm]
   Genes: WP_057644315.1 or WP_057648069.1

21. Cadmium (+2) transport in via permease (no H+) (CD2tpp)
   Cadmium [periplasm] → Cadmium [cytosol]
   Genes: WP_057643274.1

22. Cobalt (Co+2) transport out via proton antiport (periplasm) (COBALT2t3pp)
   Co2+ [cytosol] + H+ [periplasm] → H+ [cytosol] + Co2+ [periplasm]
   Genes: WP_057644315.1 or WP_057648069.1

23. Cobalt transport in via permease (no H+) (COBALT2tpp)
   Co2+ [periplasm] → Co2+ [cytosol]
   Genes: WP_057643274.1

24. Potassium transport in via proton symport (periplasm) (Kt2pp)
   H+ [periplasm] + Potassium [periplasm] → H+ [cytosol] + Potassium [cytosol]
   Genes: WP_057646076.1 or WP_057648391.1

25. Potassium transport out via proton antiport (periplasm) (Kt3pp)
   Potassium [cytosol] + H+ [periplasm] → H+ [cytosol] + Potassium [periplasm]
   Genes: WP_057645379.1 or WP_057647512.1

26. Manganese (Mn+2) transport out via proton antiport (periplasm) (MN2t3pp)
   Mn2+ [cytosol] + H+ [periplasm] → H+ [cytosol] + Mn2+ [periplasm]
   Genes: WP_057644315.1 or WP_057648069.1

27. Manganese transport in via permease (no H+) (MN2tpp)
   Mn2+ [periplasm] → Mn2+ [cytosol]
   Genes: WP_057643274.1

28. Zinc (Zn+2) transport out via proton antiport (periplasm) (ZN2t3pp)
   Zinc [cytosol] + H+ [periplasm] → H+ [cytosol] + Zinc [periplasm]
   Genes: WP_057644315.1 or WP_057648069.1

29. Zinc transport in via permease (no H+) (ZN2tpp)
   Zinc [periplasm] → Zinc [cytosol]
   Genes: WP_057643274.1

Genes: WP_057646990.1, WP_057644315.1, WP_057648069.1, WP_057643274.1, WP_057645738.1, WP_057646043.1, WP_057645878.1, WP_057649301.1, WP_057646076.1, WP_057648391.1, WP_057645379.1, WP_057647512.1, WP_057645375.1, WP_057649266.1, WP_057648061.1, WP_057648063.1, WP_057648065.1, WP_057646895.1, WP_057646897.1, WP_057646899.1, WP_057646900.1, WP_057644018.1, WP_057642733.1, WP_057645885.1, WP_057645886.1, WP_057645888.1